Protoheme biosynthesis in Psilocybe cf. subviscida

Class: Porphyrin-containing compound metabolism. Proteins placed by automatic annotation (unreviewed entries).

Sub-pathway: protoheme from protoporphyrin-IX
Step 1 of 1: protoporphyrin ferrochelatase (EC 4.98.1.1). Genes: D9619_001789 (A0A8H5BD95)
  heme b + 2 H(+) = protoporphyrin IX + Fe(2+) [RHEA:22584]
